Organism: Klebsormidium nitens. Proteins placed by automatic annotation (unreviewed entries).

Sub-pathway: succinate from succinyl-CoA (ligase route)
Step 1 of 1: succinate--CoA ligase (ADP-forming) (EC 6.2.1.5). Genes: KFL_000850270 (A0A1Y1HXB9), KFL_001950020 (A0A1Y1I573)
  succinate + ATP + CoA = succinyl-CoA + ADP + phosphate [RHEA:17661]

Sub-pathway: fumarate from succinate (eukaryal route)
Step 1 of 1: succinate dehydrogenase (EC 1.3.5.1). Genes: KFL_000030290 (A0A1Y1HH44), KFL_000510120 (A0A1Y1HTH6)
  a quinone + succinate = fumarate + a quinol [RHEA:40523]

Pathway: tricarboxylic acid cycle (carbohydrate metabolism) in Klebsormidium nitens.
